Pathway: Pyruvate metabolism - Gossypium hirsutum (upland cotton)
KEGG pathway ghi00620
Organism: Gossypium hirsutum (upland cotton) (Eukaryotes > Plants > Eudicots > Mallow family)
Projected from a reference pathway through KEGG orthologs, so not all of it need apply to this organism.
Class: Metabolism > Carbohydrate metabolism

C4-dicarboxylic acid cycle, NADP - malic enzyme type (module M00172, complete in this genome):
1. Phosphoenolpyruvate => Oxaloacetate. Orthophosphate + Oxaloacetate <=> H2O + Phosphoenolpyruvate + CO2 (R00345, EC 4.1.1.31). Catalysed by phosphoenolpyruvate carboxylase: 107946467, 107928294, 107915834, 107917197, 107909179, 107888527, 107934792, 107895337, 107920383.
2. Oxaloacetate <=> (S)-Malate. (S)-Malate + NADP+ <=> Oxaloacetate + NADPH + H+ (R00343, EC 1.1.1.82). Catalysed by malate dehydrogenase (NADP+): 107904294, 107943658.
3. (S)-Malate <=> Pyruvate + CO2. (S)-Malate + NADP+ <=> Pyruvate + CO2 + NADPH + H+ (R00216, EC 1.1.1.40). Catalysed by malate dehydrogenase (oxaloacetate-decarboxylating)(NADP+): 107897092, 107913882, 107953852, 107951402, 107951802, 107897353, 107950654, 107932189, 107940158, 107906971, 107901517.
4. Pyruvate <=> Phosphoenolpyruvate. ATP + Pyruvate + Orthophosphate <=> AMP + Phosphoenolpyruvate + Diphosphate (R00206, EC 2.7.9.1). Catalysed by pyruvate, orthophosphate dikinase: 107897656, 107915082.

Pyruvate oxidation, pyruvate => acetyl-CoA (module M00307, complete in this genome):
1. Pyruvate + Thiamin diphosphate => 2-(alpha-Hydroxyethyl)thiamine diphosphate. Pyruvate + Thiamin diphosphate <=> 2-(alpha-Hydroxyethyl)thiamine diphosphate + CO2 (R00014, EC 1.2.4.1). Catalysed by pyruvate dehydrogenase E1 component subunit alpha: 107912283, 107903690, 107886319, 107909608, 107899920, 107945879, 107923382, 107947825, 107924236, 107886628; pyruvate dehydrogenase E1 component subunit beta: 107886698, 107939441, 107960263, 107909532, 107938475, 107946197, 107933123, 107913605, 107901882, 107961821, 107905888.
2. 2-(alpha-Hydroxyethyl)thiamine diphosphate + Enzyme N6-(lipoyl)lysine <=> [Dihydrolipoyllysine-residue acetyltransferase] S-acetyldihydrolipoyllysine + Thiamin diphosphate (R03270, EC 1.2.4.1). Catalysed by pyruvate dehydrogenase E1 component subunit alpha: 107912283, 107903690, 107886319, 107909608, 107899920, 107945879, 107923382, 107947825, 107924236, 107886628; pyruvate dehydrogenase E1 component subunit beta: 107886698, 107939441, 107960263, 107909532, 107938475, 107946197, 107933123, 107913605, 107901882, 107961821, 107905888.
3. [Dihydrolipoyllysine-residue acetyltransferase] S-acetyldihydrolipoyllysine <=> Acetyl-CoA + Enzyme N6-(dihydrolipoyl)lysine. Acetyl-CoA + Enzyme N6-(dihydrolipoyl)lysine <=> CoA + [Dihydrolipoyllysine-residue acetyltransferase] S-acetyldihydrolipoyllysine (R02569, EC 2.3.1.12). Catalysed by pyruvate dehydrogenase E2 component (dihydrolipoyllysine-residue acetyltransferase): 107906083, 107915775, 107932387, 107960303, 107958408, 107959530, 107896312, 107914045, 107919820, 121230836.
- Alternative to steps 1-3: Pyruvate => Acetyl-CoA. Pyruvate + CoA + NAD+ <=> Acetyl-CoA + CO2 + NADH + H+ (R00209, EC 1.2.1.104). Catalysed by pyruvate dehydrogenase E1 component subunit alpha: 107912283, 107903690, 107886319, 107909608, 107899920, 107945879, 107923382, 107947825, 107924236, 107886628; pyruvate dehydrogenase E1 component subunit beta: 107886698, 107939441, 107960263, 107909532, 107938475, 107946197, 107933123, 107913605, 107901882, 107961821, 107905888; dihydrolipoyl dehydrogenase: 107892112, 107888950, 107943359, 107951589, 107926533, 107910553; pyruvate dehydrogenase E2 component (dihydrolipoyllysine-residue acetyltransferase): 107906083, 107915775, 107932387, 107960303, 107958408, 107959530, 107896312, 107914045, 107919820, 121230836.
4. Enzyme N6-(dihydrolipoyl)lysine <=> Enzyme N6-(lipoyl)lysine. Enzyme N6-(dihydrolipoyl)lysine + NAD+ <=> Enzyme N6-(lipoyl)lysine + NADH + H+ (R07618, EC 1.8.1.4). Catalysed by dihydrolipoyl dehydrogenase: 107892112, 107888950, 107943359, 107951589, 107926533, 107910553.

Further reactions:
- Oxaloacetate <=> (S)-Malate. (S)-Malate + NAD+ <=> Oxaloacetate + NADH + H+ (R00342, EC 1.1.1.37). Catalysed by malate dehydrogenase: 107936241, 107890568, 107938660, 107940531, 107897068, 107947482, 121220994; malate dehydrogenase: 107950511, 107926717, 107917747, 107912129, 107948725, 107935268, 107922020, 107925450, 107903665, 107953505, 107886143, 107917950, 107949820, 121202959.
- Phosphoenolpyruvate => Pyruvate. ATP + Pyruvate <=> ADP + Phosphoenolpyruvate (R00200, EC 2.7.1.40). Catalysed by pyruvate kinase: 107924635, 107915772, 107942803, 107942814, 107927086, 107928530, 107914993, 107902633, 107924049, 107951846, 107963806, 107886925, 107910846, 107945865, 107896315, 107895032, 107918419, 107905347, 107905348, 107947330, 107908963, 107897689, 107908997, 107947398, 107929115, 107912192, 107942729, 107894021, 107954715, 107940219, 121220926, 121224373, 121224620, 107908724.
- Acetyl phosphate => Acetate. Acetyl phosphate + H2O <=> Acetate + Orthophosphate (R00317, EC 3.6.1.7). Catalysed by acylphosphatase: 107891153, 107931211, 107889591.
- Acetate <=> Acetyl adenylate. ATP + Acetate <=> Diphosphate + Acetyl adenylate (R00316, EC 6.2.1.1). Catalysed by acetyl-CoA synthetase: 107962385, 107931605, 107962199, 121218630; acetate/butyrate---CoA ligase: 107896613, 107888947, 107892107, 107908127, 107908505, 107933220, 107933241, 121208465, 121214488.
- Acetyl adenylate <=> Acetyl-CoA. Acetyl adenylate + CoA <=> AMP + Acetyl-CoA (R00236, EC 6.2.1.1). Catalysed by acetyl-CoA synthetase: 107962385, 107931605, 107962199, 121218630; acetate/butyrate---CoA ligase: 107896613, 107888947, 107892107, 107908127, 107908505, 107933220, 107933241, 121208465, 121214488.
- Acetyl-CoA => Acetoacetyl-CoA. 2 Acetyl-CoA <=> CoA + Acetoacetyl-CoA (R00238, EC 2.3.1.9). Catalysed by acetyl-CoA C-acetyltransferase: 107963730, 107924144, 107912464, 107960146.
- Acetyl-CoA => (S)-Malate. (S)-Malate + CoA <=> Acetyl-CoA + H2O + Glyoxylate (R00472, EC 2.3.3.9). Catalysed by malate synthase: 121219327, 121232056.
- (S)-Malate <=> Pyruvate. (S)-Malate + NAD+ <=> Pyruvate + CO2 + NADH + H+ (R00214, EC 1.1.1.39). Catalysed by malate dehydrogenase (decarboxylating): 107911964, 107948661, 107952931, 107954551, 107957250, 107960344.
- Acetyl-CoA => Malonyl-CoA. ATP + Acetyl-CoA + HCO3- <=> ADP + Orthophosphate + Malonyl-CoA (R00742, EC 6.4.1.2). Catalysed by acetyl-CoA carboxylase, biotin carboxylase subunit: 107942796, 107927134, 107910621, 107951345; acetyl-CoA carboxylase carboxyl transferase subunit alpha: 107929274, 107948866, 107920246, 107899036, 107945657; acetyl-CoA carboxylase carboxyl transferase subunit beta: 107886240, accD (3989158), 121226664; acetyl-CoA carboxylase biotin carboxyl carrier protein: 107920051, 107892382, 107895051, 107934356, 107960377, 107962294, 107901772, 107888545; acetyl-CoA carboxylase / biotin carboxylase 1: 107921814, 107925841, 121203072.
- Acetyl-CoA => alpha-Isopropylmalate. alpha-Isopropylmalate + CoA <=> Acetyl-CoA + 3-Methyl-2-oxobutanoic acid + H2O (R01213, EC 2.3.3.13). Catalysed by 2-isopropylmalate synthase: 107903771, 107914697, 107910176, 107887273.
- (R)-Lactate => Pyruvate. (R)-Lactate + 2 Ferricytochrome c <=> Pyruvate + 2 Ferrocytochrome c + 2 H+ (R00197, EC 1.1.2.4). Catalysed by D-lactate dehydrogenase (cytochrome): 107889463, 107891208.
- Oxaloacetate <=> Phosphoenolpyruvate. ATP + Oxaloacetate <=> ADP + Phosphoenolpyruvate + CO2 (R00341, EC 4.1.1.49). Catalysed by phosphoenolpyruvate carboxykinase (ATP): 107950503, 107933840, 107935259, 107913366, 107945321.
- Phosphoenolpyruvate => Pyruvate. Nucleoside triphosphate + Pyruvate <=> NDP + Phosphoenolpyruvate (R02320, EC 2.7.1.40). Catalysed by pyruvate kinase: 107924635, 107915772, 107942803, 107942814, 107927086, 107928530, 107914993, 107902633, 107924049, 107951846, 107963806, 107886925, 107910846, 107945865, 107896315, 107895032, 107918419, 107905347, 107905348, 107947330, 107908963, 107897689, 107908997, 107947398, 107929115, 107912192, 107942729, 107894021, 107954715, 107940219, 121220926, 121224373, 121224620, 107908724.
- (S)-Malate <=> Fumarate. (S)-Malate <=> Fumarate + H2O (R01082, EC 4.2.1.2). Catalysed by fumarate hydratase, class II: 107953056, 107953588, 107919071, 107954261.
- (S)-Lactate <=> Pyruvate. (S)-Lactate + NAD+ <=> Pyruvate + NADH + H+ (R00703, EC 1.1.1.27). Catalysed by L-lactate dehydrogenase: 107946940, 107940833, 107942082, 121215609, 121223571, 121203531.
- Ethanol <=> Acetaldehyde. Ethanol + NADP+ <=> Acetaldehyde + NADPH + H+ (R00746, EC 1.1.1.2). Catalysed by alcohol dehydrogenase (NADP+): 107888724, 107940476, 107940477, 107959341, 107889639, 107888723, 107887466, 107892865, 107899336, 107899337, 107899341, 107898840, 107909982, 107946322, 107910674, 107938746, 107948914, 107948915, 107899342.
- Acetaldehyde <=> Acetate. Acetaldehyde + NAD+ + H2O <=> Acetate + NADH + H+ (R00710, EC 1.2.1.3). Catalysed by aldehyde dehydrogenase (NAD+): 107937161, 107909433, 107943995, 107910383, 107909633, 107936560, 107946218, 107935809, 107955587, 107962530, 107958575, 107901426, 107944576, 107959306, 107952035, 121217621, 121224459, 121210958, 121211266; aldehyde dehydrogenase family 7 member A1: 107900603.
- Ethanol <=> Acetaldehyde. Ethanol + NAD+ <=> Acetaldehyde + NADH + H+ (R00754, EC 1.1.1.1). Catalysed by alcohol dehydrogenase: 107909096, 107911778, 107928354; S-(hydroxymethyl)glutathione dehydrogenase / alcohol dehydrogenase: 107922475, 107925905, 107962418, 107962420, 107952741, 107956348, 107918101, 107908437, 121218233, 107895864, 107952602; alcohol dehydrogenase class-P: 107909096, 107911778, 107928354, 107924007, 107924008, 107898217, 107948547, 107911677, 107911678, 107952016, 107910426, 107910430, 107939013, 107922343, 107910427, 107910431, 107951516.
- (R)-S-Lactoylglutathione => (R)-Lactate. (R)-S-Lactoylglutathione + H2O <=> Glutathione + (R)-Lactate (R01736, EC 3.1.2.6). Catalysed by hydroxyacylglutathione hydrolase: 107957184, 107931601, 107927512, 107914654, 107890549, 107896918, 107938699.
- Methylglyoxal => (R)-Lactate. (R)-Lactate <=> Methylglyoxal + H2O (R09796, EC 4.2.1.130). Catalysed by D-lactate dehydratase: 107924031, 107953939, 107924119, 107899375.
- (R)-S-Lactoylglutathione <=> Methylglyoxal. (R)-S-Lactoylglutathione <=> Glutathione + Methylglyoxal (R02530, EC 4.4.1.5). Catalysed by lactoylglutathione lyase: 107907194, 107957651, 107958743, 107939499, 107961996, 107927149, 107927150, 107927151, 107932790, 107962888, 107901961, 107891656, 107895111, 107963915, 107963916, 107963917, 107901544, 107960179, 107962746, 107901264, 121218700.

Compounds on the reference map, across all species:
Pyruvate; Acetyl-CoA; Acetate; Oxaloacetate; Succinate; Formate; Thiamin diphosphate; Phosphoenolpyruvate; Malonyl-CoA; Acetaldehyde; Fumarate; (S)-Malate; (S)-Lactate; Acetyl phosphate; (R)-Lactate; Acetoacetyl-CoA; (S)-Lactaldehyde; Ethanol; Methylglyoxal; (R)-Lactaldehyde; (R)-2-Hydroxybutane-1,2,4-tricarboxylate; (R)-2-Ethylmalate; alpha-Isopropylmalate; Acetylenedicarboxylate; (R)-S-Lactoylglutathione; 2-Hydroxyethylenedicarboxylate; 2-(alpha-Hydroxyethyl)thiamine diphosphate; Acetyl adenylate; 2-Propylmalate; Enzyme N6-(lipoyl)lysine; Enzyme N6-(dihydrolipoyl)lysine; [Dihydrolipoyllysine-residue acetyltransferase] S-acetyldihydrolipoyllysine

Modules complete in this genome:
- C4-dicarboxylic acid cycle, NADP - malic enzyme type (M00172)
- CAM (Crassulacean acid metabolism), dark (M00168)
- Pyruvate oxidation, pyruvate => acetyl-CoA (M00307)
- CAM (Crassulacean acid metabolism), light (M00169)

Related pathways:
- Glycolysis / Gluconeogenesis; Citrate cycle (TCA cycle); Fatty acid biosynthesis; Alanine, aspartate and glutamate metabolism; Glycine, serine and threonine metabolism; Valine, leucine and isoleucine biosynthesis; Lysine biosynthesis; Glyoxylate and dicarboxylate metabolism; Propanoate metabolism; Butanoate metabolism; Nicotinate and nicotinamide metabolism
